Organism: Thomasclavelia ramosa FDAARGOS 1105, genome GCF_016728785.1 (Erysipelotrichia); 5 of 7 orthologous groups of one pathway present.

- PncA, Ureidoacrylate amidohydrolase (COG1335; EC 3.5.1.110): I6I62_RS05110 (WP_003537718.1, 176 aa), I6I62_RS09110 (WP_009299672.1, 314 aa)
  (1) (Z)-3-ureidoacrylate + H2O + H(+) = (Z)-3-aminoacrylate + NH4(+) + CO2. (2) (Z)-2-methylureidoacrylate + H2O + H(+) = (Z)-2-methylaminoacrylate + NH4(+) + CO2
- RidA, Enamine deaminase RidA (COG0251; EC 3.5.99.10): I6I62_RS10025 (WP_003538595.1, 124 aa)
  (1) 2-iminobutanoate + H2O = 2-oxobutanoate + NH4(+). (2) 2-iminopropanoate + H2O = pyruvate + NH4(+)
- NfnB, Malonic semialdehyde reductase (COG0778; EC 1.1.1.298): I6I62_RS02045 (WP_003536342.1, 253 aa), I6I62_RS03920 (WP_008791528.1, 166 aa), I6I62_RS04305 (WP_009010122.1, 286 aa), I6I62_RS06160 (WP_003538145.1, 178 aa), I6I62_RS08955 (WP_201899553.1, 179 aa), I6I62_RS09720 (WP_008792074.1, 172 aa), I6I62_RS16405 (WP_003537113.1, 221 aa)
  3-hydroxypropanoate + NADP(+) = 3-oxopropanoate + NADPH + H(+)
- RutF, NADH-flavin reductase (COG1853; EC 1.5.1.42): I6I62_RS03390 (WP_008791489.1, 207 aa), I6I62_RS05150 (WP_003537729.1, 169 aa), I6I62_RS09225 (WP_118249060.1, 180 aa)
  FMNH2 + NAD(+) = FMN + NADH + 2 H(+)
- UraA, Xanthine/uracil permease (COG2233): I6I62_RS02260 (WP_009300029.1, 468 aa), I6I62_RS14670 (WP_003539400.1, 422 aa)
Not found in this genome: SsuD (COG2141), YdfG (COG4221)

Pathway or system: Pyrimidine degradation.
